Glyoxylate and dicarboxylate metabolism - Blautia hydrogenotrophica
KEGG pathway bhv00630
Organism: Blautia hydrogenotrophica (Prokaryotes > Bacteria > Clostridia > Blautia)
The steps and any description are KEGG's general ones. This genome's genes are matched to them by orthology.
Class: Metabolism > Carbohydrate metabolism

Reactions
- 2-Phosphoglycolate => Glycolate. 2-Phosphoglycolate + H2O <=> Glycolate + Orthophosphate (R01334, EC 3.1.3.18). Catalysed by phosphoglycolate phosphatase: gph_1 (BLHYD_10950), gph_2 (BLHYD_11640), BLHYD_24260.
- Glycine => L-Serine. 5,10-Methylenetetrahydrofolate + Glycine + H2O <=> Tetrahydrofolate + L-Serine (R00945, EC 2.1.2.1). Catalysed by glycine hydroxymethyltransferase: glyA_1 (BLHYD_00830), glyA_2 (BLHYD_08910), glyA_3 (BLHYD_09890), glyA_4 (BLHYD_31130).
- Hydroxypyruvate => D-Glycerate. D-Glycerate + NAD+ <=> Hydroxypyruvate + NADH + H+ (R01388, EC 1.1.1.29, 1.1.1.81). Catalysed by glycerate dehydrogenase: hpr_3 (BLHYD_08780), hpr_4 (BLHYD_26860), hpr_5 (BLHYD_31370), hpr_6 (BLHYD_33670); glyoxylate/hydroxypyruvate/2-ketogluconate reductase: ghrB_1 (BLHYD_11390).
- Hydroxypyruvate => D-Glycerate. D-Glycerate + NADP+ <=> Hydroxypyruvate + NADPH + H+ (R01392, EC 1.1.1.79, 1.1.1.81). Catalysed by glyoxylate/hydroxypyruvate/2-ketogluconate reductase: ghrB_1.
- Glycine => Ammonia. Glycine + Tetrahydrofolate + NAD+ <=> 5,10-Methylenetetrahydrofolate + Ammonia + CO2 + NADH + H+ (R01221, EC 1.4.1.27). Catalysed by glycine cleavage system P protein (glycine dehydrogenase) subunit 1: gcvPA (BLHYD_06970); glycine cleavage system P protein (glycine dehydrogenase) subunit 2: gcvPB (BLHYD_06980); dihydrolipoyl dehydrogenase: lpd (BLHYD_07270), pdhD (BLHYD_18140); glycine cleavage system T protein (aminomethyltransferase): gcvT (BLHYD_06950); glycine cleavage system H protein: gcvH_1 (BLHYD_06960), gcvH_2 (BLHYD_18110).
- Acetyl-CoA + Oxaloacetate <=> Citrate. Citrate + CoA <=> Acetyl-CoA + H2O + Oxaloacetate (R00351, EC 2.3.3.1, 2.3.3.5). Catalysed by citrate synthase: citA (BLHYD_12970), prpC1 (BLHYD_19100).
- Citrate <=> cis-Aconitate. Citrate <=> cis-Aconitate + H2O (R01325, EC 4.2.1.3). Catalysed by aconitate hydratase: leuC (BLHYD_03180).
- cis-Aconitate <=> Isocitrate. Isocitrate <=> cis-Aconitate + H2O (R01900, EC 4.2.1.3). Catalysed by aconitate hydratase: leuC.
- Glycolate <=> Glyoxylate. Glycolate + NADP+ <=> Glyoxylate + NADPH + H+ (R00465, EC 1.1.1.79). Catalysed by glyoxylate/hydroxypyruvate/2-ketogluconate reductase: ghrB_1.
- Glycolate <=> Glyoxylate. Glycolate + NAD+ <=> Glyoxylate + NADH + H+ (R00717, EC 1.1.1.29). Catalysed by glycerate dehydrogenase: hpr_3, hpr_4, hpr_5, hpr_6.
- L-Glutamate => L-Glutamine. ATP + L-Glutamate + Ammonia <=> ADP + Orthophosphate + L-Glutamine (R00253, EC 6.3.1.2). Catalysed by glutamine synthetase: glnA_1 (BLHYD_18920), glnA_2 (BLHYD_18930), glnA_3 (BLHYD_25950).
- L-Glutamine + 2-Oxoglutarate => L-Glutamate. 2 L-Glutamate + 2 Oxidized ferredoxin <=> L-Glutamine + 2-Oxoglutarate + 2 Reduced ferredoxin + 2 H+ (R00021, EC 1.4.7.1). Catalysed by glutamate synthase (ferredoxin): gltB_2 (BLHYD_23580).
- D-Glycerate => 2-Phospho-D-glycerate. D-Glycerate + ATP <=> 2-Phospho-D-glycerate + ADP (R08572, EC 2.7.1.165). Catalysed by glycerate 2-kinase: garK (BLHYD_02310); glycerate 2-kinase: BLHYD_03580.
- 4-Hydroxy-2-oxoglutarate <=> Pyruvate + Glyoxylate (R00470, EC 4.1.3.42). Catalysed by 2-dehydro-3-deoxyphosphogluconate aldolase / (4S)-4-hydroxy-2-oxoglutarate aldolase: eda_1 (BLHYD_14090), BLHYD_18400, eda_2 (BLHYD_32070).

Modules complete in this genome
- Glycine cleavage system (M00621)
